MapMan bin: Vesicle trafficking > post-Golgi trafficking > target membrane fusion > membrane fusion complexes > Qc-type SNARE components > SYP6-group component
Species: Elaeis guineensis
Database: MapMan bin assignment (PLAZA 5.0)
Identifier: 22.3.5.1.4.2
Parent bin: Vesicle trafficking > post-Golgi trafficking > target membrane fusion > membrane fusion complexes > Qc-type SNARE components

Genes assigned to this bin (3):
- p5.00_sc00012_p0151
- p5.00_sc00047_p0005
- p5.00_sc00120_p0010
